Organism: Leptomonas seymouri. Proteins placed by automatic annotation (unreviewed entries).

Sub-pathway: myo-inositol from D-glucose 6-phosphate
Step 1 of 2: inositol-3-phosphate synthase (EC 5.5.1.4). Genes: ABL78_7014 (A0A0N1I042)
  D-glucose 6-phosphate = 1D-myo-inositol 3-phosphate [RHEA:10716]
Step 2 of 2: inositol-phosphate phosphatase (EC 3.1.3.25). Genes: ABL78_1825 (A0A0N0P7R4)
  a myo-inositol phosphate + H2O = myo-inositol + phosphate [RHEA:24056]

Pathway: myo-inositol biosynthesis (polyol metabolism) in Leptomonas seymouri.
